A KEGG organism pathway
Organism: Acinetobacter nosocomialis (Prokaryotes > Bacteria > other Gammaproteobacteria > Acinetobacter)
The steps and any description are KEGG's general ones. This genome's genes are matched to them by orthology.

## Reaction sequence 1 (genes listed for only part of it)
1. L-Aspartate => Iminoaspartate. L-Aspartate + Oxygen <=> Iminoaspartate + Hydrogen peroxide (R00481, EC 1.4.3.16). Catalysed by L-aspartate oxidase: RR32_04995. Alternatively: L-Aspartate + NAD+ <=> Iminoaspartate + NADH + H+ (R07410, EC 1.4.1.21). Catalysed by aspartate dehydrogenase: RR32_13355. Alternatively: L-Aspartate + NADP+ <=> Iminoaspartate + NADPH + H+ (R07407, EC 1.4.1.21). Catalysed by aspartate dehydrogenase: RR32_13355.
2. Iminoaspartate => Quinolinate. Quinolinate + 2 H2O + Orthophosphate <=> Iminoaspartate + Glycerone phosphate (R04292, EC 2.5.1.72). Catalysed by quinolinate synthase: RR32_14760.
3. Quinolinate => Nicotinate D-ribonucleotide. Nicotinate D-ribonucleotide + Diphosphate + CO2 <=> Quinolinate + 5-Phospho-alpha-D-ribose 1-diphosphate (R03348, EC 2.4.2.19). Catalysed by nicotinate-nucleotide pyrophosphorylase (carboxylating): RR32_17820.
4. Nicotinate D-ribonucleotide <=> Deamino-NAD+. Reaction R03005. No gene is listed for this step.
5. Deamino-NAD+ => NAD+. ATP + Deamino-NAD+ + L-Glutamine + H2O <=> AMP + Diphosphate + NAD+ + L-Glutamate (R00257, EC 6.3.5.1). Catalysed by NAD+ synthase (glutamine-hydrolysing): RR32_13910.

## Further reactions
Succinate semialdehyde => Succinate. Succinate semialdehyde + NAD+ + H2O <=> Succinate + NADH + H+ (R00713, EC 1.2.1.16). Catalysed by succinate-semialdehyde dehydrogenase / glutarate-semialdehyde dehydrogenase: gabD (RR32_01035), gabD (RR32_13930).
Succinate semialdehyde => Succinate. Succinate semialdehyde + NADP+ + H2O <=> Succinate + NADPH + H+ (R00714, EC 1.2.1.16, 1.2.1.79). Catalysed by succinate-semialdehyde dehydrogenase / glutarate-semialdehyde dehydrogenase: gabD.
Nicotinate D-ribonucleotide <=> Nicotinate. Nicotinate D-ribonucleotide + Diphosphate + ADP + Orthophosphate <=> Nicotinate + 5-Phospho-alpha-D-ribose 1-diphosphate + ATP + H2O + H+ (R01724, EC 6.3.4.21). Catalysed by nicotinate phosphoribosyltransferase: RR32_00495.
Nicotinate D-ribonucleotide => Nicotinate D-ribonucleoside. Nicotinate D-ribonucleotide + H2O <=> Nicotinate D-ribonucleoside + Orthophosphate (R03346, EC 3.1.3.5). Catalysed by 5'-nucleotidase: RR32_09130; 5'/3'-nucleotidase: RR32_05465.
Deamino-NAD+ => Nicotinate D-ribonucleotide. Deamino-NAD+ + H2O <=> AMP + Nicotinate D-ribonucleotide (R03004, EC 3.6.1.22, 3.6.1.9). Catalysed by NAD+ diphosphatase: RR32_03680, RR32_12865; nucleoside triphosphate diphosphatase: RR32_15155.
Nicotinamide => Nicotinate. Nicotinamide + H2O <=> Nicotinate + Ammonia (R01268, EC 3.5.1.19). Catalysed by nicotinamidase/pyrazinamidase: RR32_00305.
NAD+ => Nicotinamide D-ribonucleotide. NAD+ + H2O <=> AMP + Nicotinamide D-ribonucleotide (R00103, EC 3.6.1.22, 3.6.1.9). Catalysed by NAD+ diphosphatase: RR32_03680, RR32_12865; nucleoside triphosphate diphosphatase: RR32_15155.
NAD+ => NADP+. ATP + NAD+ <=> ADP + NADP+ (R00104, EC 2.7.1.23). Catalysed by NAD+ kinase: ppnK (RR32_06200).
NAD+ <=> NADP+. NADPH + NAD+ <=> NADP+ + NADH (R00112, EC 1.6.1.1). Catalysed by NAD(P) transhydrogenase: RR32_05765.
NAD+ => Nicotinamide. NAD+ + Histone N6-acetyl-L-lysine + H2O <=> Nicotinamide + Histone-L-lysine + O-Acetyl-ADP-ribose + H+ (R10633, EC 2.3.1.286). Catalysed by NAD-dependent protein deacetylase/lipoamidase: RR32_10235.
NAD+ => Nicotinamide. NAD+ + Protein N6-acetyl-L-lysine + H2O <=> Nicotinamide + Protein lysine + O-Acetyl-ADP-ribose + H+ (R10634, EC 2.3.1.286). Catalysed by NAD-dependent protein deacetylase/lipoamidase: RR32_10235.
NAD+ <=> NADP+. NADPH + NAD+ + H+ <=> NADP+ + NADH + H+ (R13176, EC 7.1.1.1). Catalysed by proton-translocating NAD(P)+ transhydrogenase subunit alpha: RR32_15220, RR32_15225; proton-translocating NAD(P)+ transhydrogenase subunit beta: RR32_15215.
Nicotinamide D-ribonucleotide <=> Nicotinamide. Nicotinamide D-ribonucleotide + Diphosphate <=> Nicotinamide + 5-Phospho-alpha-D-ribose 1-diphosphate (R01271, EC 2.4.2.12). Catalysed by nicotinamide phosphoribosyltransferase: RR32_08885.
Nicotinamide D-ribonucleotide => Nicotinate D-ribonucleotide. Nicotinamide D-ribonucleotide + H2O <=> Nicotinate D-ribonucleotide + Ammonia (R02322, EC 3.5.1.42). Catalysed by nicotinamide-nucleotide amidase: RR32_10995, RR32_12385.
Nicotinamide D-ribonucleotide => Nicotinamide-beta-riboside. Nicotinamide D-ribonucleotide + H2O <=> Nicotinamide-beta-riboside + Orthophosphate (R02323, EC 3.1.3.5). Catalysed by 5'-nucleotidase: RR32_09130; 5'/3'-nucleotidase: RR32_05465.

This pathway is Nicotinate and nicotinamide metabolism - Acinetobacter nosocomialis.
KEGG pathway ano00760
Class: Metabolism > Metabolism of cofactors and vitamins
